FMN biosynthesis in Nonomuraea dietziae

Class: Cofactor biosynthesis. Proteins placed by automatic annotation (unreviewed entries).

Sub-pathway: FMN from riboflavin (ATP route)
Step 1 of 1: riboflavin kinase (EC 2.7.1.26); FAD synthase (EC 2.7.7.2). Genes: FHR33_007254 (A0A7W5YTS6)
  riboflavin + ATP = FMN + ADP + H(+) [RHEA:14357]
  FMN + ATP + H(+) = FAD + diphosphate [RHEA:17237]
